MapMan bin: Protein biosynthesis > organelle machinery > mitochondrial ribosome > large ribosomal subunit proteome
Species: Quercus lobata
Database: MapMan bin assignment (PLAZA 5.0)
Identifier: 17.7.1.1
Parent bin: Protein biosynthesis > organelle machinery > mitochondrial ribosome
Child terms with annotated genes: Protein biosynthesis > organelle machinery > mitochondrial ribosome > large ribosomal subunit proteome > component mtRPL1 (1); Protein biosynthesis > organelle machinery > mitochondrial ribosome > large ribosomal subunit proteome > component mtRPL10 or psRPL10 (1); Protein biosynthesis > organelle machinery > mitochondrial ribosome > large ribosomal subunit proteome > component mtRPL11 (2); Protein biosynthesis > organelle machinery > mitochondrial ribosome > large ribosomal subunit proteome > component mtRPL13 (1); Protein biosynthesis > organelle machinery > mitochondrial ribosome > large ribosomal subunit proteome > component mtRPL14 (4); Protein biosynthesis > organelle machinery > mitochondrial ribosome > large ribosomal subunit proteome > component mtRPL15 (2); Protein biosynthesis > organelle machinery > mitochondrial ribosome > large ribosomal subunit proteome > component mtRPL16 (1); Protein biosynthesis > organelle machinery > mitochondrial ribosome > large ribosomal subunit proteome > component mtRPL17 (1); Protein biosynthesis > organelle machinery > mitochondrial ribosome > large ribosomal subunit proteome > component mtRPL18 (2); Protein biosynthesis > organelle machinery > mitochondrial ribosome > large ribosomal subunit proteome > component mtRPL19 (2); Protein biosynthesis > organelle machinery > mitochondrial ribosome > large ribosomal subunit proteome > component mtRPL20 (1); Protein biosynthesis > organelle machinery > mitochondrial ribosome > large ribosomal subunit proteome > component mtRPL21 (1); Protein biosynthesis > organelle machinery > mitochondrial ribosome > large ribosomal subunit proteome > component mtRPL22 (2); Protein biosynthesis > organelle machinery > mitochondrial ribosome > large ribosomal subunit proteome > component mtRPL23 (3); Protein biosynthesis > organelle machinery > mitochondrial ribosome > large ribosomal subunit proteome > component mtRPL24 (1); Protein biosynthesis > organelle machinery > mitochondrial ribosome > large ribosomal subunit proteome > component mtRPL27 (1); Protein biosynthesis > organelle machinery > mitochondrial ribosome > large ribosomal subunit proteome > component mtRPL28 (1); Protein biosynthesis > organelle machinery > mitochondrial ribosome > large ribosomal subunit proteome > component mtRPL29 (3); Protein biosynthesis > organelle machinery > mitochondrial ribosome > large ribosomal subunit proteome > component mtRPL30 (3); Protein biosynthesis > organelle machinery > mitochondrial ribosome > large ribosomal subunit proteome > component mtRPL36 (1); Protein biosynthesis > organelle machinery > mitochondrial ribosome > large ribosomal subunit proteome > component mtRPL2-C-terminal (1); Protein biosynthesis > organelle machinery > mitochondrial ribosome > large ribosomal subunit proteome > component mtRPL3 (1); Protein biosynthesis > organelle machinery > mitochondrial ribosome > large ribosomal subunit proteome > component mtRPL4 (2); Protein biosynthesis > organelle machinery > mitochondrial ribosome > large ribosomal subunit proteome > component mtRPL6 (2); Protein biosynthesis > organelle machinery > mitochondrial ribosome > large ribosomal subunit proteome > component mtRPL7/L12 (5); Protein biosynthesis > organelle machinery > mitochondrial ribosome > large ribosomal subunit proteome > component mtRPL9 (1)

Protein biosynthesis > organelle machinery > mitochondrial ribosome > large ribosomal subunit proteome > component mtRPL1 (1):
QL08p042161

Protein biosynthesis > organelle machinery > mitochondrial ribosome > large ribosomal subunit proteome > component mtRPL10 or psRPL10 (1):
- EMB3136 (Ribosomal protein L10 family protein)

Protein biosynthesis > organelle machinery > mitochondrial ribosome > large ribosomal subunit proteome > component mtRPL11 (2):
- LOC115950139 (54S ribosomal protein L19, mitochondrial-like)
- LOC115976232 (54S ribosomal protein L19, mitochondrial-like)

Protein biosynthesis > organelle machinery > mitochondrial ribosome > large ribosomal subunit proteome > component mtRPL13 (1):
QL02p072441

Protein biosynthesis > organelle machinery > mitochondrial ribosome > large ribosomal subunit proteome > component mtRPL14 (4):
- QL05p055594
- QL06p001969
- QL02p022953
- QL05p055692

Protein biosynthesis > organelle machinery > mitochondrial ribosome > large ribosomal subunit proteome > component mtRPL15 (2):
LOC115974411, LOC115993879

Protein biosynthesis > organelle machinery > mitochondrial ribosome > large ribosomal subunit proteome > component mtRPL16 (1):
QL07p023375

Protein biosynthesis > organelle machinery > mitochondrial ribosome > large ribosomal subunit proteome > component mtRPL17 (1):
LOC115994381

Protein biosynthesis > organelle machinery > mitochondrial ribosome > large ribosomal subunit proteome > component mtRPL18 (2):
- LOC115974651 (50S ribosomal protein L18-like)
- LOC115979319 (50S ribosomal protein L18-like)

Protein biosynthesis > organelle machinery > mitochondrial ribosome > large ribosomal subunit proteome > component mtRPL19 (2):
- QL03p071250
- QL10p006794

Protein biosynthesis > organelle machinery > mitochondrial ribosome > large ribosomal subunit proteome > component mtRPL20 (1):
- QL06p000079

Protein biosynthesis > organelle machinery > mitochondrial ribosome > large ribosomal subunit proteome > component mtRPL21 (1):
LOC115977569

Protein biosynthesis > organelle machinery > mitochondrial ribosome > large ribosomal subunit proteome > component mtRPL22 (2):
LOC115978748, LOC115953549

Protein biosynthesis > organelle machinery > mitochondrial ribosome > large ribosomal subunit proteome > component mtRPL23 (3):
- QL11p020935
- QL11p021166
- LOC115994442 (Ribosomal protein L23/L15e family protein)

Protein biosynthesis > organelle machinery > mitochondrial ribosome > large ribosomal subunit proteome > component mtRPL24 (1):
QL02p011400

Protein biosynthesis > organelle machinery > mitochondrial ribosome > large ribosomal subunit proteome > component mtRPL27 (1):
QL11p043888

Protein biosynthesis > organelle machinery > mitochondrial ribosome > large ribosomal subunit proteome > component mtRPL28 (1):
- LOC115972512 (Ribosomal L28 family)

Protein biosynthesis > organelle machinery > mitochondrial ribosome > large ribosomal subunit proteome > component mtRPL29 (3):
QL03p067058 QL10p013461 LOC115979173

Protein biosynthesis > organelle machinery > mitochondrial ribosome > large ribosomal subunit proteome > component mtRPL30 (3):
LOC115962562, LOC115955730, LOC115962819

Protein biosynthesis > organelle machinery > mitochondrial ribosome > large ribosomal subunit proteome > component mtRPL36 (1):
- LOC115977066 (Ribosomal protein L36)

Protein biosynthesis > organelle machinery > mitochondrial ribosome > large ribosomal subunit proteome > component mtRPL2-C-terminal (1):
- LOC115963499 (60S ribosomal protein L2, mitochondrial-like)

Protein biosynthesis > organelle machinery > mitochondrial ribosome > large ribosomal subunit proteome > component mtRPL3 (1):
RPL3P

Protein biosynthesis > organelle machinery > mitochondrial ribosome > large ribosomal subunit proteome > component mtRPL4 (2):
LOC115979375, QL05p071977

Protein biosynthesis > organelle machinery > mitochondrial ribosome > large ribosomal subunit proteome > component mtRPL6 (2):
- LOC115974949 (60S ribosomal protein L6, mitochondrial-like)
- QL06p046214

Protein biosynthesis > organelle machinery > mitochondrial ribosome > large ribosomal subunit proteome > component mtRPL7/L12 (5):
- LOC115957112 (50S ribosomal protein L7/L12-like)
- LOC115963774 (Ribosomal protein L12/ ATP-dependent Clp protease adaptor protein ClpS family protein)
- LOC115965310 (50S ribosomal protein L7/L12-like)
- LOC115969205 (ribosomal protein L7/L12 domain-containing protein)
- QL06p039532

Protein biosynthesis > organelle machinery > mitochondrial ribosome > large ribosomal subunit proteome > component mtRPL9 (1):
- LOC115960349 (Ribosomal protein L9/RNase H1)
